Organism: Oryza glumaepatula

Inferred computationally, by protein orthology, from the curated rice pathway; names of forms and residue numbers follow that pathway's proteins.

Steps, following the curated links (steps without a link are placed after those that make their inputs):

1. O2+L-aspartate->H2O2+iminoaspartate
L-Asp [cytosol] + O2 [cytosol] => iminoaspartate [cytoplasm] + H2O2 [cytosol]
Enzyme or catalyst: OGLUM02G02710 [cytosol], oxidoreductase activity, acting on the CH-NH2 group of donors, oxygen as acceptor (EC 1.4.3)
Where:
  L-Asp = L-aspartate(1-)
  iminoaspartate = iminoaspartic acid
Leads to: step 2

2. iminoaspartate+dihydroxy-acetone-phosphate->quinolinate+H2O+phosphate
iminoaspartate [cytoplasm] + DHAP [cytosol] => 2 H2O [cytosol] + Pi [cytosol] + QUIN [cytosol]
Enzyme or catalyst: OGLUM12G10330 [cytosol], quinolinate synthetase A activity
Where:
  DHAP = glycerone phosphate(2-)
  QUIN = quinolinate(2-)
Leads to: step 3

3. Nicotinate-nucleotide pyrophosphorylase (carboxylating)
PRPP + QUIN => CO2 + PPi + NAMN
Location: cytosol
Enzyme or catalyst: OGLUM09G19540, nicotinate-nucleotide diphosphorylase (carboxylating) activity (EC 2.4.2.19)
Where:
  PRPP = 5-O-phosphonato-alpha-D-ribofuranosyl diphosphate(5-)
  NAMN = nicotinate D-ribonucleotide(2-)

4. NAD(+) synthetase (glutamine-hydrolysing)
ATP + H2O + L-Gln + NAAD => AMP + L-Glu + NAD+ + PPi
Location: cytosol
Enzyme or catalyst: OGLUM07G03750, NAD+ synthase (glutamine-hydrolyzing) activity (EC 6.3.5.1)
Where:
  L-Gln = L-glutamine zwitterion
  NAAD = deamido-NAD(2-)
  L-Glu = L-glutamate(1-)

Members (4): OGLUM02G02710, OGLUM07G03750, OGLUM09G19540, OGLUM12G10330

Name of the pathway: NAD biosynthesis I (from aspartate)
Plant Reactome R-OGU-1119384

Part of: Cofactor biosyntheses